Organism: Photobacterium damselae subsp. damselae CIP 102761. Proteins placed by automatic annotation (unreviewed entries).

Sub-pathway: L-threonine from L-aspartate
Step 1 of 5: aspartate kinase (EC 2.7.2.4). Genes: VDA_001300 (D0YW37), VDA_003481 (D0Z1R7), VDA_000423 (D0Z4G7)
  L-aspartate + ATP = 4-phospho-L-aspartate + ADP [RHEA:23776]
Step 1 of 5: aspartate kinase (EC 2.7.2.4); homoserine dehydrogenase (EC 1.1.1.3). Genes: VDA_002882 (D0Z019)
  L-aspartate + ATP = 4-phospho-L-aspartate + ADP [RHEA:23776]
  L-homoserine + NAD(+) = L-aspartate 4-semialdehyde + NADH + H(+) [RHEA:15757]
  L-homoserine + NADP(+) = L-aspartate 4-semialdehyde + NADPH + H(+) [RHEA:15761]
Step 2 of 5: aspartate-semialdehyde dehydrogenase (EC 1.2.1.11). Genes: asd (VDA_001605, D0YVL3), asd (VDA_001533, D0YWW0), asd (VDA_000422, D0Z4G6)
  L-aspartate 4-semialdehyde + phosphate + NADP(+) = 4-phospho-L-aspartate + NADPH + H(+) [RHEA:24284]
Step 4 of 5: homoserine kinase (EC 2.7.1.39). Genes: thrB (VDA_002881, D0Z018)
  L-homoserine + ATP = O-phospho-L-homoserine + ADP + H(+) [RHEA:13985]
Step 5 of 5: threonine synthase (EC 4.2.3.1). Genes: VDA_002880 (D0Z017)
  O-phospho-L-homoserine + H2O = L-threonine + phosphate [RHEA:10840]

Pathway: L-threonine biosynthesis (amino-acid biosynthesis) in Photobacterium damselae subsp. damselae CIP 102761.
